Organism: Candidatus Pantoea floridensis. Proteins placed by automatic annotation (unreviewed entries).

Sub-pathway: CTP from cytidine
Step 1 of 3: uridine/cytidine kinase (EC 2.7.1.48). Genes: udk (SAMN06273570_3271, A0A286BXF1)
  cytidine + ATP = CMP + ADP + H(+) [RHEA:24674]
  uridine + ATP = UMP + ADP + H(+) [RHEA:16825]

Pathway: CTP biosynthesis via salvage pathway (pyrimidine metabolism) in Candidatus Pantoea floridensis.
